Lipoprotein biosynthesis (diacylglyceryl transfer) in Shewanella sediminis HAW-EB3

Class: Protein modification. Proteins placed by automatic annotation (unreviewed entries).

Member: phosphatidylglycerol--prolipoprotein diacylglyceryl transferase (EC 2.5.1.145). Genes: lgt (Ssed_3926, A8G0A7)
  L-cysteinyl-[prolipoprotein] + a 1,2-diacyl-sn-glycero-3-phospho-(1'-sn-glycerol) = an S-1,2-diacyl-sn-glyceryl-L-cysteinyl-[prolipoprotein] + sn-glycerol 1-phosphate + H(+) [RHEA:56712]
